A KEGG organism pathway
Organism: Camelus bactrianus (Bactrian camel) (Eukaryotes > Animals > Mammals > Artiodactyla)
The steps and any description are KEGG's general ones. This genome's genes are matched to them by orthology.

## Interactions and regulation (reference wiring, genes placed by orthology)
* GSK3B has lost its interaction with CTNNB1.
* CTNNB1 activates TCF7 group (TCF7, TCF7L1, TCF7L2, LEF1).
* TCF7 group induces expression of BIRC5, MYC and CCND1.
* KRAS activates PIK3CA group (PIK3CA, PIK3CB, PIK3CD, PIK3R1, PIK3R3, PIK3R2), BRAF/RAF1/ARAF and RALGDS.
* PIK3CA group activates AKT2/AKT1/AKT3.
* AKT2/AKT1/AKT3 phosphorylates GSK3B, BAD and CASP9.
* BRAF/RAF1/ARAF phosphorylates MAP2K1/MAP2K2.
* MAP2K1/MAP2K2 phosphorylates MAPK1/MAPK3.
* MAPK1/MAPK3 phosphorylates JUN, FOS and MYC.
* MYC induces expression of CCND1.
* FOS induces expression of CCND1.
* JUN induces expression of CCND1.
* RALGDS activates RALA/RALB.
* RALA/RALB activates RAC1 group (RAC1, RAC2, RAC3, RHOA).
* RAC1 group activates MAPK9/MAPK8/MAPK10.
* The complex of TGFBR1 + TGFBR2 has lost its interaction with SMAD2/SMAD3.
* SMAD2/SMAD3 binds SMAD4.
* CASP3 activates DCC.
* DCC has lost its interaction with the complex of CASP9 + APPL1.
* The complex of CASP9 + APPL1 has lost its interaction with CASP3.
* BAX inhibits BCL2.
* EGF activates EGFR.
* EGFR activates GRB2.
* EGFR indirectly activates PIK3CA group.
* GRB2 activates SOS2/SOS1.
* SOS2/SOS1 activates HRAS/KRAS/NRAS.
* HRAS/KRAS/NRAS activates BRAF/RAF1/ARAF.
* BRAF/RAF1/ARAF activates MAP2K1/MAP2K2 by phosphorylation.
* MAP2K1/MAP2K2 activates MAPK1/MAPK3 by phosphorylation.
* PIK3CA group activates Phosphatidylinositol-3,4,5-trisphosphate.
* Phosphatidylinositol-3,4,5-trisphosphate activates AKT2/AKT1/AKT3.
* AKT2/AKT1/AKT3 activates MTOR.
* MTOR activates RPS6KB1/RPS6KB2.
* PMAIP1 inhibits BCL2.
* BCL2L11 inhibits BCL2.
* BAD inhibits BCL2.
* BBC3 inhibits BCL2.
* TP53 has lost its interaction with CDKN1A, GADD45G/GADD45A/GADD45B, BAX, BAK1, DDB2 and POLK.
* TGFA activates EGFR.
* EREG activates EGFR.
* AREG activates EGFR.

## Genes
* PIK3CA (105063312): LOW QUALITY PROTEIN: phosphatidylinositol 4,5-bisphosphate 3-kinase catalytic subunit alpha isoform [K00922; EC 2.7.1.153]
* PIK3CB (105066839): LOW QUALITY PROTEIN: phosphatidylinositol 4,5-bisphosphate 3-kinase catalytic subunit beta isoform [K00922; EC 2.7.1.153]
* PIK3CD (105071167): LOW QUALITY PROTEIN: phosphatidylinositol 4,5-bisphosphate 3-kinase catalytic subunit delta isoform [K00922; EC 2.7.1.153]
* APC2 (105078357): adenomatous polyposis coli protein 2 [K02085]
* APC (105082033): adenomatous polyposis coli protein isoform X1 [K02085]
* CTNNB1 (105061760): catenin beta-1 [K02105]
* AXIN1 (105065738): axin-1 isoform X1 [K02157]
* BAD (105070634): bcl2-associated agonist of cell death isoform X1 [K02158]
* BAX (105062612): apoptosis regulator BAX isoform X1 [K02159]
* BCL2 (105073903): LOW QUALITY PROTEIN: apoptosis regulator Bcl-2 [K02161]
* CASP3 (105067685): caspase-3 [K02187; EC 3.4.22.56]
* TCF7 (105082121): transcription factor 7 [K02620]
* PIK3R1 (105064416): phosphatidylinositol 3-kinase regulatory subunit alpha [K02649]
* PIK3R3 (105065663): phosphatidylinositol 3-kinase regulatory subunit gamma [K02649]
* PIK3R2 (105082679): phosphatidylinositol 3-kinase regulatory subunit beta [K02649]
* HRAS (105069943): GTPase HRas isoform X1 [K02833]
* GSK3B (105081598): glycogen synthase kinase-3 beta isoform X1 [K03083; EC 2.7.11.26]
* SOS2 (105078489): son of sevenless homolog 2 [K03099]
* SOS1 (105078987): son of sevenless homolog 1 [K03099]
* POLK (105064372): DNA polymerase kappa [K03511; EC 2.7.7.7]
* EGF (105067960): pro-epidermal growth factor isoform X1 [K04357]
* EGFR (105067674): epidermal growth factor receptor [K04361; EC 2.7.10.1]
* GRB2 (105065653): growth factor receptor-bound protein 2 [K04364]
* BRAF (105063019): serine/threonine-protein kinase B-raf [K04365; EC 2.7.11.1]
* RAF1 (105067475): RAF proto-oncogene serine/threonine-protein kinase isoform X1 [K04366; EC 2.7.11.1]
* MAP2K1 (105069422): dual specificity mitogen-activated protein kinase kinase 1 [K04368; EC 2.7.12.2]
* MAP2K2 (105078209): dual specificity mitogen-activated protein kinase kinase 2 [K04369; EC 2.7.12.2]
* MAPK1 (105069349): mitogen-activated protein kinase 1 [K04371; EC 2.7.11.24]
* MAPK3 (105082839): mitogen-activated protein kinase 3 [K04371; EC 2.7.11.24]
* MYC (105082940): myc proto-oncogene protein [K04377]
* FOS (105075289): proto-oncogene c-Fos [K04379]
* AXIN2 (105063937): LOW QUALITY PROTEIN: axin-2 [K04385]
* TGFBR2 (105072636): TGF-beta receptor type-2 [K04388; EC 2.7.11.30]
* RAC1 (105077365): ras-related C3 botulinum toxin substrate 1 [K04392]
* CASP9 (105070945): caspase-9 [K04399; EC 3.4.22.62]
* GADD45G (105065425): growth arrest and DNA damage-inducible protein GADD45 gamma [K04402]
* GADD45A (105075552): growth arrest and DNA damage-inducible protein GADD45 alpha [K04402]
* GADD45B (105078165): growth arrest and DNA damage-inducible protein GADD45 beta [K04402]
* MAPK9 (105062001): mitogen-activated protein kinase 9 isoform X1 [K04440; EC 2.7.11.24]
* MAPK8 (105075609): mitogen-activated protein kinase 8 isoform X1 [K04440; EC 2.7.11.24]
* MAPK10 (105077723): mitogen-activated protein kinase 10 isoform X1 [K04440; EC 2.7.11.24]
* JUN (105071674): transcription factor AP-1 [K04448]
* TP53 (105077515): cellular tumor antigen p53 [K04451]
* AKT2 (105062855): RAC-beta serine/threonine-protein kinase [K04456; EC 2.7.11.1]
* AKT1 (105079975): RAC-alpha serine/threonine-protein kinase [K04456; EC 2.7.11.1]
* AKT3 (105083596): RAC-gamma serine/threonine-protein kinase [K04456; EC 2.7.11.1]
* TCF7L1 (105072093): transcription factor 7-like 1 [K04490]
* TCF7L2 (105080737): transcription factor 7-like 2 isoform X1 [K04491]
* LEF1 (105067944): lymphoid enhancer-binding factor 1 isoform X1 [K04492]
* SMAD2 (105074009): mothers against decapentaplegic homolog 2 [K04500]
* SMAD4 (105073943): mothers against decapentaplegic homolog 4 [K04501]
* CCND1 (105070367): G1/S-specific cyclin-D1 [K04503]
* RHOA (105080261): transforming protein RhoA [K04513]
* TGFBR1 (105067391): TGF-beta receptor type-1 [K04674; EC 2.7.11.30]
* RPS6KB1 (105065845): ribosomal protein S6 kinase beta-1 isoform X1 [K04688; EC 2.7.11.1]
* RPS6KB2 (105070333): ribosomal protein S6 kinase beta-2 isoform X1 [K04688; EC 2.7.11.1]
* CDKN1A (105064166): cyclin-dependent kinase inhibitor 1 [K06625]
* DCC (105073940): netrin receptor DCC [K06765]
* MTOR (105070974): serine/threonine-protein kinase mTOR [K07203; EC 2.7.11.1]
* KRAS (105062297): GTPase KRas [K07827]
* NRAS (105079555): GTPase NRas [K07828]
* RALA (105062834): ras-related protein Ral-A [K07834]
* RALB (105068776): ras-related protein Ral-B [K07835]
* RAC2 (105073153): ras-related C3 botulinum toxin substrate 2 [K07860]
* RAC3 (105065540): ras-related C3 botulinum toxin substrate 3 [K07861]
* BIRC5 (105065598): baculoviral IAP repeat-containing protein 5 [K08731]
* RALGDS (105069723): ral guanine nucleotide dissociation stimulator [K08732]
* APPL1 (105079572): DCC-interacting protein 13-alpha [K08733]
* MLH1 (105061720): LOW QUALITY PROTEIN: DNA mismatch repair protein Mlh1 [K08734]
* MSH2 (105079035): DNA mismatch repair protein Msh2 [K08735]
* MSH3 (105064336): DNA mismatch repair protein Msh3 [K08736]
* MSH6 (105079039): DNA mismatch repair protein Msh6 [K08737]
* 105065989: cytochrome c [K08738]
* CYCS (105079817): cytochrome c [K08738]
* TGFA (105075786): protransforming growth factor alpha [K08774]
* ARAF (105079376): LOW QUALITY PROTEIN: serine/threonine-protein kinase A-Raf [K08845; EC 2.7.11.1]
* AREG (105080377): amphiregulin isoform X1 [K09782]
* EREG (105080429): proepiregulin [K09784]
* PMAIP1 (105073910): phorbol-12-myristate-13-acetate-induced protein 1 [K10131]
* BBC3 (105062733): bcl-2-binding component 3 [K10132]
* DDB2 (105076453): LOW QUALITY PROTEIN: DNA damage-binding protein 2 [K10140]
* TGFB1 (105062879): transforming growth factor beta-1 [K13375]
* TGFB2 (105083972): transforming growth factor beta-2 isoform X1 [K13376]
* TGFB3 (105075375): LOW QUALITY PROTEIN: transforming growth factor beta-3 [K13377]
* BAK1 (105064215): bcl-2 homologous antagonist/killer isoform X1 [K14021]
* BCL2L11 (105072152): bcl-2-like protein 11 isoform X1 [K16341]
* SMAD3 (105069467): mothers against decapentaplegic homolog 3 [K23605]

Name of this pathway: Colorectal cancer - Camelus bactrianus (Bactrian camel)
KEGG pathway cbai05210
Class: Human Diseases > Cancer: specific types
